MapMan bin: Photosynthesis > photophosphorylation > photosystem II > PS-II complex > component PsbR
Species: Coffea canephora
Database: MapMan bin assignment (PLAZA 5.0)
Identifier: 1.1.1.2.8
Parent bin: Photosynthesis > photophosphorylation > photosystem II > PS-II complex

Genes assigned to this bin (1):
- Cc05_g15930
